# Galactose metabolism - Parastagonospora nodorum
KEGG pathway pno00052
Organism: Parastagonospora nodorum (Eukaryotes > Fungi > Ascomycetes > Dothideomycetes)
Projected from a reference pathway through KEGG orthologs, so not all of it need apply to this organism.
Class: Metabolism > Carbohydrate metabolism

Galactose degradation, Leloir pathway, galactose => alpha-D-glucose-1P (module M00632, complete in this genome)
1. D-Galactose <=> alpha-D-Galactose (R10619, EC 5.1.3.3). Catalysed by aldose 1-epimerase: SNOG_06335, SNOG_08142, SNOG_12085.
2. alpha-D-Galactose => alpha-D-Galactose 1-phosphate. ATP + alpha-D-Galactose <=> ADP + alpha-D-Galactose 1-phosphate (R01092, EC 2.7.1.6). Catalysed by galactokinase: SNOG_07966.
3. alpha-D-Galactose 1-phosphate + UDP-glucose <=> UDP-alpha-D-galactose + D-Glucose 1-phosphate. UDP-glucose + alpha-D-Galactose 1-phosphate <=> D-Glucose 1-phosphate + UDP-alpha-D-galactose (R00955, EC 2.7.7.12). Catalysed by UDPglucose--hexose-1-phosphate uridylyltransferase: SNOG_13631.
4. UDP-alpha-D-galactose <=> UDP-glucose. UDP-glucose <=> UDP-alpha-D-galactose (R00291, EC 5.1.3.2). Catalysed by UDP-glucose 4-epimerase: SNOG_14043, SNOG_14228.

Further reactions
- UDP-alpha-D-galactose <=> UDP-alpha-D-galactofuranose (R00505, EC 5.4.99.9). Catalysed by UDP-galactopyranose mutase: SNOG_09664.
- D-Galactonate => 2-Dehydro-3-deoxy-D-galactonate. D-Galactonate <=> 2-Dehydro-3-deoxy-D-galactonate + H2O (R03033, EC 4.2.1.6). Catalysed by galactonate dehydratase: SNOG_09633.
- D-Tagatose 6-phosphate <=> D-Tagatose 1,6-bisphosphate. D-Tagatose 6-phosphate + ATP <=> D-Tagatose 1,6-bisphosphate + ADP (R03236, EC 2.7.1.11). Catalysed by 6-phosphofructokinase 1: SNOG_02539.
- D-Tagatose 6-phosphate <=> D-Tagatose 1,6-bisphosphate. CTP + D-Tagatose 6-phosphate <=> CDP + D-Tagatose 1,6-bisphosphate (R03237, EC 2.7.1.11). Catalysed by 6-phosphofructokinase 1: SNOG_02539.
- D-Tagatose 6-phosphate <=> D-Tagatose 1,6-bisphosphate. UTP + D-Tagatose 6-phosphate <=> UDP + D-Tagatose 1,6-bisphosphate (R03238, EC 2.7.1.11). Catalysed by 6-phosphofructokinase 1: SNOG_02539.
- D-Tagatose 6-phosphate <=> D-Tagatose 1,6-bisphosphate. ITP + D-Tagatose 6-phosphate <=> IDP + D-Tagatose 1,6-bisphosphate (R03239, EC 2.7.1.11). Catalysed by 6-phosphofructokinase 1: SNOG_02539.
- D-Galactose => D-Galactonate. D-Galactose + Oxygen + H2O <=> D-Galactonate + Hydrogen peroxide (R01098, EC 1.1.3.9). Catalysed by galactose oxidase: SNOG_02246, SNOG_11576, SNOG_15302.
- Lactose => alpha-D-Glucose + D-Galactose. Lactose + H2O <=> alpha-D-Glucose + D-Galactose (R01678, EC 3.2.1.23). Catalysed by beta-galactosidase: SNOG_03550, SNOG_14548, SNOG_16366.
- alpha-D-Glucose <=> alpha-D-Glucose 6-phosphate. ATP + alpha-D-Glucose <=> ADP + alpha-D-Glucose 6-phosphate (R01786, EC 2.7.1.1). Catalysed by hexokinase: SNOG_02549, SNOG_09534, SNOG_10832, SNOG_15620.
- Galactan => D-Galactose. Galactan + H2O <=> D-Galactose + Galactan (R01105, EC 3.2.1.23). Catalysed by beta-galactosidase: SNOG_03550, SNOG_14548, SNOG_16366.
- UDP-alpha-D-galactose => alpha-D-Galactosyl-(1->3)-1D-myo-inositol. UDP-alpha-D-galactose + myo-Inositol <=> UDP + alpha-D-Galactosyl-(1->3)-1D-myo-inositol (R01192, EC 2.4.1.123). Catalysed by inositol 3-alpha-galactosyltransferase: SNOG_15361.
- alpha-D-Galactosyl-(1->3)-1D-myo-inositol <=> D-Galactose + myo-Inositol. alpha-D-Galactosyl-(1->3)-1D-myo-inositol + H2O <=> myo-Inositol + D-Galactose (R01194, EC 3.2.1.22). Catalysed by alpha-galactosidase: SNOG_00615, SNOG_06073, SNOG_14716, SNOG_14799.
- Raffinose => Sucrose. Raffinose + H2O <=> D-Galactose + Sucrose (R01103, EC 3.2.1.22). Catalysed by alpha-galactosidase: SNOG_00615, SNOG_06073, SNOG_14716, SNOG_14799.
- Sucrose => D-Glucose + D-Fructose. Sucrose + H2O <=> D-Fructose + D-Glucose (R00801, EC 3.2.1.10, 3.2.1.20, 3.2.1.26). Catalysed by oligo-1,6-glucosidase: SNOG_03924 (SNOG_03925), SNOG_07977, SNOG_08825; alpha-glucosidase: SNOG_02180 (SNOG_02181), SNOG_06620, SNOG_10403, SNOG_11356, SNOG_15978; beta-fructofuranosidase: SNOG_01192, SNOG_11049, SNOG_12253.
- Raffinose => Melibiose. Raffinose + H2O <=> Melibiose + D-Fructose (R02410, EC 3.2.1.26). Catalysed by beta-fructofuranosidase: SNOG_01192, SNOG_11049, SNOG_12253.
- Melibiose => D-Galactose + D-Glucose. Melibiose + H2O <=> D-Galactose + D-Glucose (R01101, EC 3.2.1.22). Catalysed by alpha-galactosidase: SNOG_00615, SNOG_06073, SNOG_14716, SNOG_14799.
- Stachyose => D-Galactose + Raffinose. Stachyose + H2O <=> Raffinose + D-Galactose (R03634, EC 3.2.1.22). Catalysed by alpha-galactosidase: SNOG_00615, SNOG_06073, SNOG_14716, SNOG_14799.
- Stachyose => D-Gal alpha 1->6D-Gal alpha 1->6D-Glucose. Stachyose + H2O <=> D-Gal alpha 1->6D-Gal alpha 1->6D-Glucose + D-Fructose (R03635, EC 3.2.1.26). Catalysed by beta-fructofuranosidase: SNOG_01192, SNOG_11049, SNOG_12253.
- D-Gal alpha 1->6D-Gal alpha 1->6D-Glucose => Melibiose + D-Galactose. D-Gal alpha 1->6D-Gal alpha 1->6D-Glucose + H2O <=> D-Galactose + Melibiose (R05549, EC 3.2.1.22). Catalysed by alpha-galactosidase: SNOG_00615, SNOG_06073, SNOG_14716, SNOG_14799.
- D-Glucose 1-phosphate <=> UDP-glucose. UTP + D-Glucose 1-phosphate <=> Diphosphate + UDP-glucose (R00289, EC 2.7.7.9). Catalysed by UTP--glucose-1-phosphate uridylyltransferase: SNOG_09845.
- D-Glucose 1-phosphate <=> alpha-D-Glucose 6-phosphate (R00959, EC 5.4.2.2). Catalysed by phosphoglucomutase: SNOG_03143, SNOG_08437.
- 3-beta-D-Galactosyl-sn-glycerol <=> Glycerol + D-Galactose. 3-beta-D-Galactosyl-sn-glycerol + H2O <=> D-Galactose + Glycerol (R01104, EC 3.2.1.22). Catalysed by alpha-galactosidase: SNOG_00615, SNOG_06073, SNOG_14716, SNOG_14799.
- Epimelibiose <=> D-Mannose + D-Galactose. Epimelibiose + H2O <=> D-Mannose + D-Galactose (R01329, EC 3.2.1.22). Catalysed by alpha-galactosidase: SNOG_00615, SNOG_06073, SNOG_14716, SNOG_14799.
- Melibiitol <=> D-Sorbitol + D-Galactose. Melibiitol + H2O <=> D-Sorbitol + D-Galactose (R02926, EC 3.2.1.22). Catalysed by alpha-galactosidase: SNOG_00615, SNOG_06073, SNOG_14716, SNOG_14799.

Compounds on the reference map, across all species
UDP-glucose; D-Glucose; UDP-alpha-D-galactose; D-Fructose 6-phosphate; Sucrose; D-Fructose; D-Glucose 1-phosphate; Glycerone phosphate; Glycerol; D-Glyceraldehyde 3-phosphate; D-Galactose; myo-Inositol; D-Mannose; Lactose; alpha-D-Glucose; alpha-D-Galactose 1-phosphate; Raffinose; D-Glyceraldehyde; alpha-D-Glucose 6-phosphate; D-Sorbitol; D-Tagatose; D-Galactonate; alpha-D-Galactose; D-Tagatose 6-phosphate; D-Galactose 6-phosphate; N-Acetyl-D-galactosamine; 2-Dehydro-3-deoxy-D-galactonate; alpha-D-Galactosyl-(1->3)-1D-myo-inositol; 2-Dehydro-3-deoxy-6-phospho-D-galactonate; Stachyose; Galactitol; D-Galactosamine; D-Galactono-1,5-lactone; D-Galactono-1,4-lactone; UDP-alpha-D-galactofuranose; D-Tagatose 1,6-bisphosphate; Lactose 6'-phosphate; Melibiitol; Epimelibiose; 3-beta-D-Galactosyl-sn-glycerol; Melibiose; D-Gal alpha 1->6D-Gal alpha 1->6D-Glucose; Galactan; Galactitol 1-phosphate; N-Acetyl-D-galactosamine 6-phosphate; D-Galactosamine 6-phosphate

Modules complete in this genome
- Galactose degradation, Leloir pathway, galactose => alpha-D-glucose-1P (M00632)
- UDP-Gal biosynthesis, Gal => UDP-Gal (M00554)
- UDP-Galf biosynthesis, UDP-Glc => UDP-Galf (M01004)

Related pathways
- Glycolysis / Gluconeogenesis; Pentose phosphate pathway; Pentose and glucuronate interconversions; Fructose and mannose metabolism; Amino sugar and nucleotide sugar metabolism
